A KEGG organism pathway
Organism: Oceanobacillus sp. 143 (Prokaryotes > Bacteria > Bacillati > Bacillota)
The steps and any description are KEGG's general ones. This genome's genes are matched to them by orthology.

[Reactions]
trans-Cinnamate => cis-3-(3-Carboxyethenyl)-3,5-cyclohexadiene-1,2-diol. trans-Cinnamate + Oxygen + NADH + H+ <=> cis-3-(3-Carboxyethenyl)-3,5-cyclohexadiene-1,2-diol + NAD+ (R06783, EC 1.14.12.19). Catalysed by 3-phenylpropionate/trans-cinnamate dioxygenase ferredoxin reductase component: CV093_05030; 3-phenylpropionate/trans-cinnamate dioxygenase ferredoxin component: CV093_05020.
2-Hydroxy-2,4-pentadienoate => 4-Hydroxy-2-oxopentanoate. 2-Hydroxy-2,4-pentadienoate + H2O <=> 4-Hydroxy-2-oxopentanoate (R02601, EC 4.2.1.80). Catalysed by 2-keto-4-pentenoate hydratase: CV093_03770.
4-Hydroxy-2-oxopentanoate => Acetaldehyde. Acetaldehyde + Pyruvate <=> 4-Hydroxy-2-oxopentanoate (R00750, EC 4.1.3.39). Catalysed by 4-hydroxy 2-oxovalerate aldolase: CV093_05060.
(3S)-3-Hydroxyadipyl-CoA => 3-Oxoadipyl-CoA. (3S)-3-Hydroxyadipyl-CoA + NAD+ <=> 3-Oxoadipyl-CoA + NADH + H+ (R06941, EC 1.1.1.157). Catalysed by 3-hydroxybutyryl-CoA dehydrogenase: CV093_16950, CV093_19125.
Phenylpropanoate => cis-3-(Carboxy-ethyl)-3,5-cyclo-hexadiene-1,2-diol. Phenylpropanoate + Oxygen + NADH + H+ <=> cis-3-(Carboxy-ethyl)-3,5-cyclo-hexadiene-1,2-diol + NAD+ (R06782, EC 1.14.12.19). Catalysed by 3-phenylpropionate/trans-cinnamate dioxygenase ferredoxin reductase component: CV093_05030; 3-phenylpropionate/trans-cinnamate dioxygenase ferredoxin component: CV093_05020.
2-Phenylacetamide => Phenylacetic acid. 2-Phenylacetamide + H2O <=> Phenylacetic acid + Ammonia (R02540, EC 3.5.1.4). Catalysed by amidase: CV093_03915.

Name of this pathway: Phenylalanine metabolism - Oceanobacillus sp. 143
KEGG pathway ocb00360
Class: Metabolism > Amino acid metabolism
